Organism: Eucalyptus grandis
Source: MapMan bin assignment (PLAZA 5.0)

Genes assigned to this bin (1):
- LOC104444404 (pentatricopeptide repeat-containing protein At4g25270, chloroplastic)

MapMan bin: RNA processing > organelle machinery > pre-mRNA splicing > plastidial RNA splicing > splicing factor (OTP70)
Identifier: 16.11.4.1.5
Parent bin: RNA processing > organelle machinery > pre-mRNA splicing > plastidial RNA splicing
